Protoporphyrin-IX biosynthesis in Hymenobacter jejuensis

Class: Porphyrin-containing compound metabolism. Proteins placed by automatic annotation (unreviewed entries).

Sub-pathway: 5-aminolevulinate from L-glutamyl-tRNA(Glu)
Step 1 of 2: glutamyl-tRNA reductase (EC 1.2.1.70). Genes: hemA (FHG12_07610, A0A5B7ZZN3)
  (S)-4-amino-5-oxopentanoate + tRNA(Glu) + NADP(+) = L-glutamyl-tRNA(Glu) + NADPH + H(+) [RHEA:12344]
Step 2 of 2: glutamate-1-semialdehyde 2,1-aminomutase (EC 5.4.3.8). Genes: hemL (FHG12_00320, A0A5B7ZVN1)
  (S)-4-amino-5-oxopentanoate = 5-aminolevulinate [RHEA:14265]

Sub-pathway: coproporphyrinogen-III from 5-aminolevulinate
Step 1 of 4: porphobilinogen synthase (EC 4.2.1.24). Genes: hemB (FHG12_09785, A0A5B7ZZE7)
  2 5-aminolevulinate = porphobilinogen + 2 H2O + H(+) [RHEA:24064]
Step 4 of 4: uroporphyrinogen decarboxylase (EC 4.1.1.37). Genes: hemE (FHG12_03110, A0A5B7ZXB3)
  uroporphyrinogen III + 4 H(+) = coproporphyrinogen III + 4 CO2 [RHEA:19865]
